Organism: Bacteroides salyersiae CL02T12C01. Proteins placed by automatic annotation (unreviewed entries).

Sub-pathway: sulfite from sulfate
Step 1 of 3: sulfate adenylyltransferase (EC 2.7.7.4). Genes: cysN (HMPREF1071_02494, I9HQ71), cysD (HMPREF1071_02493, I9T1D9)
  sulfate + ATP + H(+) = adenosine 5'-phosphosulfate + diphosphate [RHEA:18133]
Step 2 of 3: adenylyl-sulfate kinase (EC 2.7.1.25). Genes: cysC (HMPREF1071_02492, I8YJ34)
  adenosine 5'-phosphosulfate + ATP = 3'-phosphoadenylyl sulfate + ADP + H(+) [RHEA:24152]

Pathway: hydrogen sulfide biosynthesis (sulfur metabolism) in Bacteroides salyersiae CL02T12C01.
